Organism: Tannockella kyphosi BP52G, genome GCF_021054785.1 (Erysipelotrichia); 7 of 12 orthologous groups of one pathway present.

- RlmH, 23S rRNA pseudoU1915 N3-methylase RlmH (COG1576; EC 2.1.1.177): LRR82_RS09140 (WP_249029121.1, 159 aa)
- RlmK, 23S rRNA G2069 N7-methylase RlmK or C1962 C5-methylase RlmI (COG1092; EC 2.1.1.264): LRR82_RS05925 (WP_249028515.1, 400 aa)
- RlmN, 23S rRNA A2503 and tRNA A37 adenine C2-methylase RlmN (COG0820; EC 2.1.1.192): LRR82_RS01170 (WP_249029691.1, 342 aa)
- RlhA, 23S rRNA C2501 and tRNA U34 5'-hydroxylation protein RlhA/YrrN/YrrO (COG0826): LRR82_RS04640 (WP_249030361.1, 755 aa), LRR82_RS05755 (WP_249028482.1, 413 aa), LRR82_RS05760 (WP_249028483.1, 299 aa)
- RluA, 23S rRNA- or tRNA-specific pseudouridine synthase RluA (COG0564; EC 5.4.99.28;EC 5.4.99.29): LRR82_RS01025 (WP_249029662.1, 274 aa), LRR82_RS01080 (WP_249029673.1, 275 aa), LRR82_RS02695 (WP_249029960.1, 301 aa), LRR82_RS05485 (WP_249030525.1, 322 aa)
- MrnC, 23S rRNA maturation mini-RNase III (COG1939; EC 3.1.26.-): LRR82_RS09450 (WP_249029182.1, 129 aa)
- YhaM, 23S rRNA maturation 3'-5' exoribonuclease YhaM (COG3481): LRR82_RS01700 (WP_249029794.1, 320 aa)
Not found in this genome: RlmE (COG0293), RlmF (COG3129), RlmJ (COG2961), RlmL (COG0116), RlmM (COG2933)

Pathway or system: 23S rRNA modification.
